A KEGG organism pathway
Organism: Pseudonaja textilis (eastern brown snake) (Eukaryotes > Animals > Reptiles > Squamata)
Genes are placed on KEGG's reference pathway by orthology. The organism may not use every step.

[Interactions and regulation (reference wiring, genes placed by orthology)]
  RPTOR binds MTOR.
  MTOR binds MLST8.
  The complex of RPTOR + MTOR + MLST8 inhibits the complex of ULK2 + ATG13 + ATG101 by phosphorylation.
  The complex of RPTOR + MTOR + MLST8 activates IGBP1.
  IGBP1 activates PPP2CB.
  PPP2CB inhibits the complex of ULK2 + ATG13 + ATG101 by dephosphorylation.
  ULK2 activates ATG13.
  ATG13 binds ATG101.
  PIK3C3 activates 1-Phosphatidyl-D-myo-inositol by phosphorylation.
  ATG10 activates ATG12.
  ATG5 binds ATG12.
  ATG16L1 binds the complex of ATG12 + ATG5.
  The complex of ATG16L1 + ATG12 + ATG5 indirectly activates GABARAPL1 group (GABARAPL1, GABARAPL2, GABARAP, 113451030 [GABARAP]).
  The complex of ATG16L1 + ATG12 + ATG5 activates ATG3.
  ATG3 activates GABARAPL1 group.
  ATG4B group (ATG4B, ATG4A, ATG4D, 113447942 [ATG4], 113447993 [ATG4]) activates GABARAPL1 group.
  ATG4B group inhibits the complex of GABARAPL1 group + Phosphatidylethanolamine.
  ATG7 activates ATG12 and GABARAPL1 group.

[Genes]
  PIK3C3 (113444941): phosphatidylinositol 3-kinase [K00914; EC 2.7.1.137]
  PPP2CB (113444180): serine\/threonine-protein phosphatase 2A catalytic subunit beta isoform [K04382; EC 3.1.3.16]
  MTOR (113446272): serine/threonine-protein kinase mTOR [K07203; EC 2.7.11.1]
  RPTOR (113437028): regulatory associated protein of mTOR [K07204]
  MLST8 (113438623): target of rapamycin complex subunit LST8 [K08266]
  ULK2 (113442528): serine/threonine-protein kinase ULK2 [K08269; EC 2.7.11.1]
  ATG13 (113441010): autophagy-related protein 13 [K08331]
  PIK3R4 (113450595): phosphoinositide-3-kinase, regulatory subunit 4 [K08333; EC 2.7.11.1]
  BECN1 (113449793): beclin [K08334]
  ATG12 (113449202): ubiquitin-like protein ATG12 [K08336]
  ATG7 (113452890): ubiquitin-like modifier-activating enzyme ATG7 [K08337]
  ATG5 (113455353): autophagy-related protein 5 [K08339]
  GABARAPL1 (113444478): GABA(A) receptor-associated protein [K08341]
  GABARAPL2 (113448943): GABA(A) receptor-associated protein [K08341]
  113451030: GABA(A) receptor-associated protein [K08341]
  GABARAP (113451731): GABA(A) receptor-associated protein [K08341]
  ATG4B (113436815): cysteine protease ATG4 [K08342; EC 3.4.22.-]
  ATG4A (113437876): cysteine protease ATG4 [K08342; EC 3.4.22.-]
  ATG4D (113446883): cysteine protease ATG4 [K08342; EC 3.4.22.-]
  113447942: cysteine protease ATG4 [K08342; EC 3.4.22.-]
  113447993: cysteine protease ATG4 [K08342; EC 3.4.22.-]
  ATG3 (113452145): ubiquitin-like-conjugating enzyme ATG3 [K08343]
  IGBP1 (113437911): immunoglobulin-binding protein 1 isoform X1 [K17606]
  ATG10 (113448107): ubiquitin-like-conjugating enzyme ATG10 [K17888]
  ATG16L1 (113436741): autophagy-related protein 16-1 [K17890]
  ATG2B (113447009): autophagy-related protein 2 [K17906]
  ATG2A (113447417): autophagy-related protein 2 [K17906]
  ATG9A (113441219): autophagy-related protein 9 [K17907]
  113453541: autophagy-related protein 9 [K17907]
  113452878: WD repeat domain phosphoinositide-interacting protein 2 [K17908]
  113452879: WD repeat domain phosphoinositide-interacting protein 2 [K17908]
  ATG101 (113447329): autophagy-related protein 101 [K19730]

This pathway is Autophagy - other - Pseudonaja textilis (eastern brown snake).
KEGG pathway ptex04136
Class: Cellular Processes > Transport and catabolism
